Chorismate biosynthesis in Yersinia enterocolitica subsp. palearctica Y11

Class: Metabolic intermediate biosynthesis. Proteins placed by automatic annotation (unreviewed entries).

Sub-pathway: chorismate from D-erythrose 4-phosphate and phosphoenolpyruvate
Step 1 of 7: 3-deoxy-7-phosphoheptulonate synthase (EC 2.5.1.54). Genes: Y11_18411 (A0A0H3NML7), Y11_22001 (A0A0H3NRS2), Y11_08121 (A0A0H3NVB5)
  D-erythrose 4-phosphate + phosphoenolpyruvate + H2O = 7-phospho-2-dehydro-3-deoxy-D-arabino-heptonate + phosphate [RHEA:14717]
Step 2 of 7: 3-dehydroquinate synthase (EC 4.2.3.4). Genes: aroB (Y11_32341, A0A0H3NW81)
  7-phospho-2-dehydro-3-deoxy-D-arabino-heptonate = 3-dehydroquinate + phosphate [RHEA:21968]
Step 3 of 7: 3-dehydroquinate dehydratase (EC 4.2.1.10). Genes: aroQ (Y11_27191, A0A0H3NK51)
  3-dehydroquinate = 3-dehydroshikimate + H2O [RHEA:21096]
Step 4 of 7: shikimate dehydrogenase (NADP(+)) (EC 1.1.1.25). Genes: aroE (Y11_33281, A0A0H3NZ86)
  shikimate + NADP(+) = 3-dehydroshikimate + NADPH + H(+) [RHEA:17737]
Step 5 of 7: shikimate kinase (EC 2.7.1.71). Genes: aroL (Y11_21101, A0A0H3NLQ6), aroK (Y11_32331, A0A0H3NZE4)
  shikimate + ATP = 3-phosphoshikimate + ADP + H(+) [RHEA:13121]
Step 6 of 7: 3-phosphoshikimate 1-carboxyvinyltransferase (EC 2.5.1.19). Genes: aroA (Y11_04191, A0A0H3NRU2)
  3-phosphoshikimate + phosphoenolpyruvate = 5-O-(1-carboxyvinyl)-3-phosphoshikimate + phosphate [RHEA:21256]
Step 7 of 7: chorismate synthase (EC 4.2.3.5). Genes: aroC (Y11_01481, A0A0H3NSB2)
  5-O-(1-carboxyvinyl)-3-phosphoshikimate = chorismate + phosphate [RHEA:21020]
